MapMan bin: Coenzyme metabolism > biotin biosynthesis > bifunctional diaminopelargonic acid (DAPA) aminotransferase and dethiobiotin synthetase
Species: Vanilla planifolia
Database: MapMan bin assignment (PLAZA 5.0)
Identifier: 7.6.2
Parent bin: Coenzyme metabolism > biotin biosynthesis

Genes assigned to this bin (1):
- HPP92_013429
